C21-steroid hormone metabolism in Ictalurus punctatus

Class: Lipid metabolism. Proteins placed by automatic annotation (unreviewed entries).

Member: cholesterol monooxygenase (side-chain-cleaving) (EC 1.14.15.6). Genes: CYP11A (O73852), cyp11a1 (W5UJA7), cyp11a (A0A2D0SBA8)
  6 reduced [adrenodoxin] + cholesterol + 3 O2 + 6 H(+) = 4-methylpentanal + pregnenolone + 6 oxidized [adrenodoxin] + 4 H2O [RHEA:35739]
Other members. Genes: cyp11a (A0A2D0PFW1)
